Glycolysis in Geminicoccaceae bacterium SCSIO 64248

Genome GCA_029814805.1 (Alphaproteobacteria); 13 of 18 orthologous groups present.

- Glk, Glucokinase (COG0837; EC 2.7.1.2): P4R82_13295 (WGF86441.1, 312 aa)
  D-glucose + ATP = D-glucose 6-phosphate + ADP + H(+)
- Pgi, Glucose-6-phosphate isomerase (COG0166; EC 5.3.1.9): P4R82_04480 (WGF89196.1, 963 aa)
  alpha-D-glucose 6-phosphate = beta-D-fructose 6-phosphate
- OxdD, Oxalate decarboxylase/archaeal phosphoglucose isomerase (COG2140; EC 5.3.1.9): P4R82_13650 (WGF86510.1, 173 aa), P4R82_20015 (WGF87733.1, 191 aa)
  alpha-D-glucose 6-phosphate = beta-D-fructose 6-phosphate
- PfkA, 6-phosphofructokinase, ATP- or PPi-dependent (COG0205; EC 2.7.1.11;EC 2.7.1.90): P4R82_13300 (WGF86442.1, 356 aa)
  beta-D-fructose 6-phosphate + ATP = beta-D-fructose 1,6-bisphosphate + ADP + H(+); beta-D-fructose 6-phosphate + diphosphate = beta-D-fructose 1,6-bisphosphate + phosphate + H(+)
- RbsK, 6-phosphofructokinase, ribokinase family (COG0524; EC 2.7.1.11): P4R82_12275 (WGF86245.1, 330 aa), P4R82_17065 (WGF87168.1, 310 aa), P4R82_19545 (WGF87650.1, 311 aa), P4R82_23130 (WGF88337.1, 299 aa)
  beta-D-fructose 6-phosphate + ATP = beta-D-fructose 1,6-bisphosphate + ADP + H(+)
- Fba, Fructose bisphosphate aldolase, class II (COG0191; EC 4.1.2.13): P4R82_01760 (WGF88681.1, 361 aa), P4R82_13980 (WGF86569.1, 130 aa)
  beta-D-fructose 1,6-bisphosphate = D-glyceraldehyde 3-phosphate + dihydroxyacetone phosphate
- FbaB, Fructose bisphosphate aldolase, class IA (COG1830; EC 4.1.2.13): P4R82_13985 (WGF86570.1, 310 aa)
  beta-D-fructose 1,6-bisphosphate = D-glyceraldehyde 3-phosphate + dihydroxyacetone phosphate
- TpiA, Triosephosphate isomerase (COG0149; EC 5.3.1.1): P4R82_12810 (WGF86347.1, 252 aa)
  D-glyceraldehyde 3-phosphate = dihydroxyacetone phosphate
- GapA, Glyceraldehyde-3-phosphate dehydrogenase (COG0057; EC 1.2.1.12): P4R82_13970 (WGF86567.1, 334 aa)
  D-glyceraldehyde 3-phosphate + phosphate + NAD(+) = (2R)-3-phospho-glyceroyl phosphate + NADH + H(+)
- Pgk, 3-phosphoglycerate kinase (COG0126; EC 2.7.2.3): P4R82_13975 (WGF86568.1, 402 aa)
  (2R)-3-phosphoglycerate + ATP = (2R)-3-phospho-glyceroyl phosphate + ADP
- GpmI, Phosphoglycerate mutase, BPG-independent (COG0696; EC 5.4.2.12): P4R82_17890 (WGF87330.1, 511 aa)
  (2R)-2-phosphoglycerate = (2R)-3-phosphoglycerate
- Eno, Enolase (COG0148; EC 4.2.1.11): P4R82_01055 (WGF88547.1, 432 aa), P4R82_12790 (WGF86343.1, 428 aa)
  (2R)-2-phosphoglycerate = phosphoenolpyruvate + H2O
- PykF, Pyruvate kinase (COG0469; EC 2.7.1.40): P4R82_02480 (WGF88816.1, 496 aa), P4R82_14675 (WGF86706.1, 470 aa)
  pyruvate + ATP = phosphoenolpyruvate + ADP + H(+)
Not found in this genome: Hxk (COG5026), Pfk2 (COG4809), Fba1 (COG3588), GpmA (COG0588), ApgM (COG3635)
